Histidine metabolism - Polaribacter haliotis
KEGG pathway phal00340
Organism: Polaribacter haliotis (Prokaryotes > Bacteria > Bacteroidota > Polaribacter)
Projected from a reference pathway through KEGG orthologs, so not all of it need apply to this organism.
Class: Metabolism > Amino acid metabolism

[Histidine biosynthesis, PRPP => histidine (module M00026, complete in this genome)]
Step 1: 5-Phospho-alpha-D-ribose 1-diphosphate <=> 1-(5-Phospho-D-ribosyl)-ATP. 1-(5-Phospho-D-ribosyl)-ATP + Diphosphate <=> ATP + 5-Phospho-alpha-D-ribose 1-diphosphate (R01071, EC 2.4.2.17). Catalysed by ATP phosphoribosyltransferase: H9I45_02795.
Step 2: 1-(5-Phospho-D-ribosyl)-ATP => Phosphoribosyl-AMP. 1-(5-Phospho-D-ribosyl)-ATP + H2O <=> Phosphoribosyl-AMP + Diphosphate (R04035, EC 3.6.1.31). Catalysed by phosphoribosyl-AMP cyclohydrolase / phosphoribosyl-ATP pyrophosphohydrolase: H9I45_02760.
Step 3: Phosphoribosyl-AMP => 5-(5-Phospho-D-ribosylaminoformimino)-1-(5-phosphoribosyl)-imidazole-4-carboxamide. Phosphoribosyl-AMP + H2O <=> 5-(5-Phospho-D-ribosylaminoformimino)-1-(5-phosphoribosyl)-imidazole-4-carboxamide (R04037, EC 3.5.4.19). Catalysed by phosphoribosyl-AMP cyclohydrolase / phosphoribosyl-ATP pyrophosphohydrolase: H9I45_02760.
Step 4: 5-(5-Phospho-D-ribosylaminoformimino)-1-(5-phosphoribosyl)-imidazole-4-carboxamide <=> N-(5'-Phospho-D-1'-ribulosylformimino)-5-amino-1-(5''-phospho-D-ribosyl)-4-imidazolecarboxamide (R04640, EC 5.3.1.16). Catalysed by phosphoribosylformimino-5-aminoimidazole carboxamide ribotide isomerase: hisA (H9I45_02770).
Step 5: N-(5'-Phospho-D-1'-ribulosylformimino)-5-amino-1-(5''-phospho-D-ribosyl)-4-imidazolecarboxamide => D-erythro-1-(Imidazol-4-yl)glycerol 3-phosphate. N-(5'-Phospho-D-1'-ribulosylformimino)-5-amino-1-(5''-phospho-D-ribosyl)-4-imidazolecarboxamide + L-Glutamine <=> D-erythro-1-(Imidazol-4-yl)glycerol 3-phosphate + 1-(5'-Phosphoribosyl)-5-amino-4-imidazolecarboxamide + L-Glutamate (R04558, EC 4.3.2.10). Catalysed by imidazole glycerol-phosphate synthase subunit HisF: hisF (H9I45_02765); imidazole glycerol-phosphate synthase subunit HisH: hisH (H9I45_02775).
Step 6: D-erythro-1-(Imidazol-4-yl)glycerol 3-phosphate => 3-(Imidazol-4-yl)-2-oxopropyl phosphate. D-erythro-1-(Imidazol-4-yl)glycerol 3-phosphate <=> 3-(Imidazol-4-yl)-2-oxopropyl phosphate + H2O (R03457, EC 4.2.1.19). Catalysed by imidazoleglycerol-phosphate dehydratase / histidinol-phosphatase: hisB (H9I45_02780).
Step 7: 3-(Imidazol-4-yl)-2-oxopropyl phosphate <=> L-Histidinol phosphate. L-Histidinol phosphate + 2-Oxoglutarate <=> 3-(Imidazol-4-yl)-2-oxopropyl phosphate + L-Glutamate (R03243, EC 2.6.1.9). Catalysed by histidinol-phosphate aminotransferase: hisC (H9I45_02785).
Step 8: L-Histidinol phosphate => L-Histidinol. L-Histidinol phosphate + H2O <=> L-Histidinol + Orthophosphate (R03013, EC 3.1.3.15). Catalysed by imidazoleglycerol-phosphate dehydratase / histidinol-phosphatase: hisB.
Step 9: L-Histidinol => L-Histidinal. L-Histidinol + NAD+ <=> L-Histidinal + NADH + H+ (R03012, EC 1.1.1.23). Catalysed by histidinol dehydrogenase: hisD (H9I45_02790).
Step 10: L-Histidinal => L-Histidine. L-Histidinal + H2O + NAD+ <=> L-Histidine + NADH + H+ (R01163, EC 1.1.1.23). Catalysed by histidinol dehydrogenase: hisD.

[Histidine degradation, histidine => N-formiminoglutamate => glutamate (module M00045, complete in this genome)]
Step 1: L-Histidine => Urocanate. L-Histidine <=> Urocanate + Ammonia (R01168, EC 4.3.1.3). Catalysed by histidine ammonia-lyase: hutH (H9I45_14475).
Step 2: Urocanate => 4-Imidazolone-5-propanoate. 4-Imidazolone-5-propanoate <=> Urocanate + H2O (R02914, EC 4.2.1.49). Catalysed by urocanate hydratase: H9I45_14470.
Step 3: 4-Imidazolone-5-propanoate => N-Formimino-L-glutamate. 4-Imidazolone-5-propanoate + H2O <=> N-Formimino-L-glutamate (R02288, EC 3.5.2.7). Catalysed by imidazolonepropionase: H9I45_14465.
Step 4: N-Formimino-L-glutamate => N-Formyl-L-glutamate. Reaction R02286. No gene is listed for this step.
Step 5: N-Formyl-L-glutamate => L-Glutamate. Reaction R00525. No gene is listed for this step.
Alternative to steps 4-5: N-Formimino-L-glutamate => L-Glutamate. N-Formimino-L-glutamate + H2O <=> L-Glutamate + Formamide (R02285, EC 3.5.3.8). Catalysed by formiminoglutamase: H9I45_08100, hutG (H9I45_14460).

[Modules complete in this genome]
Histidine biosynthesis, PRPP => histidine (M00026)
Histidine degradation, histidine => N-formiminoglutamate => glutamate (M00045)
